Organism: Aquisphaera giovannonii. Proteins placed by automatic annotation (unreviewed entries).

Sub-pathway: 3-deoxy-D-manno-octulosonate from D-ribulose 5-phosphate
Step 2 of 3: 3-deoxy-8-phosphooctulonate synthase (EC 2.5.1.55). Genes: kdsA (OJF2_41690, A0A5B9W4N7)
  D-arabinose 5-phosphate + phosphoenolpyruvate + H2O = 3-deoxy-alpha-D-manno-2-octulosonate-8-phosphate + phosphate [RHEA:14053]

Pathway: 3-deoxy-D-manno-octulosonate biosynthesis (carbohydrate biosynthesis) in Aquisphaera giovannonii.
